Organism: Amblyomma maculatum. Proteins placed by automatic annotation (unreviewed entries).

Member: tetrahydrofolate synthase (EC 6.3.2.17). Genes: G3MKH4
  (6S)-5,6,7,8-tetrahydrofolyl-(gamma-L-Glu)(n) + L-glutamate + ATP = (6S)-5,6,7,8-tetrahydrofolyl-(gamma-L-Glu)(n+1) + ADP + phosphate + H(+) [RHEA:10580]

Pathway: tetrahydrofolylpolyglutamate biosynthesis (cofactor biosynthesis) in Amblyomma maculatum.
